MapMan bin: Protein modification > phosphorylation > TKL protein kinase superfamily > RLCK-VIII receptor-like protein kinase families > receptor-like protein kinase (RLCK-VIII-sis)
Species: Tripterygium wilfordii
Database: MapMan bin assignment (PLAZA 5.0)
Identifier: 18.4.1.38.2
Parent bin: Protein modification > phosphorylation > TKL protein kinase superfamily > RLCK-VIII receptor-like protein kinase families

Genes assigned to this bin (1):
- TWI31G1473
